Cysteine biosynthesis in Aestuariibaculum lutulentum L182

Genome GCF_032926325.1 (Bacteroidota); 6 of 8 orthologous groups present.

- CysN, Sulfate adenylyltransferase large subunit (COG2895; EC 2.7.7.4): R1X58_RS05880 (WP_240572684.1, 417 aa), R1X58_RS08330 (WP_240573642.1, 415 aa)
- CysC, Adenylylsulfate kinase (COG0529; EC 2.7.1.25): R1X58_RS01510 (WP_240571549.1, 194 aa), R1X58_RS05890 (WP_240572430.1, 200 aa)
- CysH, Phosphoadenylyl sulfate (PAPS) reductase (COG0175; EC 1.8.4.8): R1X58_RS05885 (WP_240572429.1, 301 aa), R1X58_RS08320 (WP_240573644.1, 206 aa), R1X58_RS08325 (WP_240573643.1, 301 aa)
- CysI, Sulfite reductase beta subunit (hemoprotein) (COG0155; EC 1.8.1.2): R1X58_RS08335 (WP_240573641.1, 697 aa), R1X58_RS15385 (WP_240573255.1, 479 aa)
- CysE, Serine acetyltransferase (COG1045; EC 2.3.1.30): R1X58_RS08355 (WP_240573637.1, 256 aa)
- CysK, Cysteine synthase (COG0031; EC 2.5.1.47): R1X58_RS08360 (WP_240573636.1, 296 aa), R1X58_RS11960 (WP_240572972.1, 346 aa)
Not found in this genome: MET3 (COG2046), CysJ (COG0369)
